Organism: Camellia sinensis. Proteins placed by automatic annotation (unreviewed entries).

Sub-pathway: 5-aminolevulinate from L-glutamyl-tRNA(Glu)
Step 1 of 2: glutamyl-tRNA reductase (EC 1.2.1.70). Genes: F8SPG6, HYC85_024509 (A0A7J7G8B6), HYC85_008269 (A0A7J7HRD1)
  (S)-4-amino-5-oxopentanoate + tRNA(Glu) + NADP(+) = L-glutamyl-tRNA(Glu) + NADPH + H(+) [RHEA:12344]
Step 2 of 2: glutamate-1-semialdehyde 2,1-aminomutase (EC 5.4.3.8). Genes: HYC85_020990 (A0A7J7GGC9)
  (S)-4-amino-5-oxopentanoate = 5-aminolevulinate [RHEA:14265]

Sub-pathway: coproporphyrinogen-III from 5-aminolevulinate
Step 1 of 4: porphobilinogen synthase (EC 4.2.1.24). Genes: HemB (A0A649UDN6), HYC85_019959 (A0A7J7GPB5)
  2 5-aminolevulinate = porphobilinogen + 2 H2O + H(+) [RHEA:24064]
Step 3 of 4: uroporphyrinogen-III synthase (EC 4.2.1.75). Genes: HYC85_008572 (A0A7J7HUH2)
  hydroxymethylbilane = uroporphyrinogen III + H2O [RHEA:18965]
Step 4 of 4: uroporphyrinogen decarboxylase (EC 4.1.1.37). Genes: HemE1 (A0A649UE91), HemE2 (A0A649UEY7), HEME2 (A0A6G9KQT5), HYC85_013728 (A0A7J7H687)
  uroporphyrinogen III + 4 H(+) = coproporphyrinogen III + 4 CO2 [RHEA:19865]

Sub-pathway: protoporphyrinogen-IX from coproporphyrinogen-III (O2 route)
Step 1 of 1: coproporphyrinogen oxidase (EC 1.3.3.3). Genes: HYC85_018800 (A0A7J7GVA6)
  coproporphyrinogen III + O2 + 2 H(+) = protoporphyrinogen IX + 2 CO2 + 2 H2O [RHEA:18257]

Sub-pathway: protoporphyrin-IX from protoporphyrinogen-IX
Step 1 of 1: protoporphyrinogen oxidase (EC 1.3.3.4). Genes: HYC85_024745 (A0A7J7G927), HYC85_002895 (A0A7J7IAW7)
  protoporphyrinogen IX + 3 O2 = protoporphyrin IX + 3 H2O2 [RHEA:25576]

Not placed at a step:
Other members. Genes: HYC85_014927 (A0A7J7H7R7)

Pathway: protoporphyrin-IX biosynthesis (porphyrin-containing compound metabolism) in Camellia sinensis.
